Organism: Paenibacillus stellifer. Proteins placed by automatic annotation (unreviewed entries).

Sub-pathway: formate from pyruvate
Step 1 of 1: formate C-acetyltransferase (EC 2.3.1.54). Genes: PSTEL_18420 (A0A089LZU9)
  formate + acetyl-CoA = pyruvate + CoA [RHEA:11844]

Pathway: pyruvate fermentation (fermentation) in Paenibacillus stellifer.
